# AHYPO_013291 targets

Organism: Amaranthus hypochondriacus
Source: PlantRegMap
Method: promoter scan with the factor's binding motif, no further support

Genes with the motif in their promoter (541):
AHYPO_017298 AHYPO_022069 AHYPO_016042 AHYPO_007495 AHYPO_014377 AHYPO_005016 AHYPO_022070 AHYPO_009144 AHYPO_004830 AHYPO_000542 AHYPO_009161 AHYPO_008094 AHYPO_006348 AHYPO_018496 AHYPO_014665 AHYPO_021099 AHYPO_012210 AHYPO_009834 AHYPO_020782 AHYPO_013083 AHYPO_002777 AHYPO_015974 AHYPO_013930 AHYPO_012468 AHYPO_013639
AHYPO_003276 AHYPO_000163 AHYPO_001071 AHYPO_013638 AHYPO_017808 AHYPO_007814 AHYPO_002363 AHYPO_002003 AHYPO_006200 AHYPO_000620 AHYPO_013167 AHYPO_014022 AHYPO_010444 AHYPO_012835 AHYPO_000577 AHYPO_017305 AHYPO_008523 AHYPO_008268 AHYPO_017981 AHYPO_018893 AHYPO_019461 AHYPO_007296 AHYPO_014897 AHYPO_016318 AHYPO_012871
AHYPO_014533 AHYPO_001050 AHYPO_008589 AHYPO_006769 AHYPO_009325 AHYPO_021950 AHYPO_018958 AHYPO_017926 AHYPO_012105 AHYPO_004979 AHYPO_011114 AHYPO_012913 AHYPO_009412 AHYPO_008846 AHYPO_006866 AHYPO_017064 AHYPO_007881 AHYPO_018971 AHYPO_005399 AHYPO_009732 AHYPO_008966 AHYPO_016938 AHYPO_002144 AHYPO_003961 AHYPO_015639
AHYPO_014055 AHYPO_016526 AHYPO_001928 AHYPO_016145 AHYPO_002477 AHYPO_017015 AHYPO_018609 AHYPO_009155 AHYPO_004885 AHYPO_016997 AHYPO_015549 AHYPO_011886 AHYPO_001965 AHYPO_015368 AHYPO_003388 AHYPO_009204 AHYPO_017457 AHYPO_005360 AHYPO_005218 AHYPO_009146 AHYPO_016912 AHYPO_010641 AHYPO_001519 AHYPO_005037 AHYPO_012390
AHYPO_004790 AHYPO_020862 AHYPO_018368 AHYPO_019196 AHYPO_009909 AHYPO_016809 AHYPO_019583 AHYPO_000153 AHYPO_016379 AHYPO_009465 AHYPO_001934 AHYPO_020230 AHYPO_015832 AHYPO_002834 AHYPO_000565 AHYPO_016051 AHYPO_008032 AHYPO_010906 AHYPO_007621 AHYPO_017597 AHYPO_016003 AHYPO_021938 AHYPO_014123 AHYPO_015278 AHYPO_006304
AHYPO_014911 AHYPO_008474 AHYPO_019922 AHYPO_007800 AHYPO_010987 AHYPO_015623 AHYPO_021083 AHYPO_009533 AHYPO_022759 AHYPO_007776 AHYPO_019162 AHYPO_022152 AHYPO_016201 AHYPO_006201 AHYPO_003653 AHYPO_007523 AHYPO_001732 AHYPO_002791 AHYPO_021808 AHYPO_011875 AHYPO_006633 AHYPO_009038 AHYPO_004160 AHYPO_004132 AHYPO_013274
AHYPO_014919 AHYPO_001139 AHYPO_021111 AHYPO_013784 AHYPO_007206 AHYPO_014204 AHYPO_017306 AHYPO_004799 AHYPO_004081 AHYPO_013085 AHYPO_019002 AHYPO_010852 AHYPO_017115 AHYPO_004380 AHYPO_019593 AHYPO_015964 AHYPO_014757 AHYPO_006607 AHYPO_012302 AHYPO_021900 AHYPO_015488 AHYPO_015524 AHYPO_000607 AHYPO_002369 AHYPO_002052
AHYPO_012010 AHYPO_002741 AHYPO_017744 AHYPO_009878 AHYPO_021867 AHYPO_004098 AHYPO_002307 AHYPO_009841 AHYPO_001507 AHYPO_007725 AHYPO_003485 AHYPO_022030 AHYPO_017931 AHYPO_000792 AHYPO_008932 AHYPO_013618 AHYPO_001454 AHYPO_013848 AHYPO_009580 AHYPO_011770 AHYPO_001131 AHYPO_000637 AHYPO_003707 AHYPO_005562 AHYPO_006168
AHYPO_008233 AHYPO_013087 AHYPO_006689 AHYPO_021084 AHYPO_011966 AHYPO_011585 AHYPO_009633 AHYPO_004208 AHYPO_009303 AHYPO_007351 AHYPO_010175 AHYPO_002888 AHYPO_010231 AHYPO_000155 AHYPO_015607 AHYPO_006857 AHYPO_018087 AHYPO_002681 AHYPO_018848 AHYPO_010211 AHYPO_002909 AHYPO_008651 AHYPO_017448 AHYPO_020320 AHYPO_004300
AHYPO_018617 AHYPO_002147 AHYPO_012513 AHYPO_001086 AHYPO_006726 AHYPO_015271 AHYPO_022921 AHYPO_001414 AHYPO_019873 AHYPO_022411 AHYPO_017869 AHYPO_022622 AHYPO_013450 AHYPO_002692 AHYPO_017878 AHYPO_011043 AHYPO_009505 AHYPO_005662 AHYPO_017899 AHYPO_022729 AHYPO_000614 AHYPO_011557 AHYPO_022450 AHYPO_002389 AHYPO_015355
AHYPO_003856 AHYPO_008012 AHYPO_017093 AHYPO_008323 AHYPO_005171 AHYPO_021094 AHYPO_007006 AHYPO_001395 AHYPO_013492 AHYPO_003317 AHYPO_020236 AHYPO_011296 AHYPO_018507 AHYPO_006349 AHYPO_017111 AHYPO_006147 AHYPO_017109 AHYPO_011908 AHYPO_015324 AHYPO_010563 AHYPO_021377 AHYPO_002090 AHYPO_000827 AHYPO_018493 AHYPO_021488
AHYPO_011489 AHYPO_010494 AHYPO_006920 AHYPO_004262 AHYPO_018733 AHYPO_009364 AHYPO_015102 AHYPO_008609 AHYPO_011311 AHYPO_010729 AHYPO_017504 AHYPO_013644 AHYPO_011699 AHYPO_021457 AHYPO_018789 AHYPO_017087 AHYPO_017271 AHYPO_006060 AHYPO_022012 AHYPO_021428 AHYPO_015091 AHYPO_013537 AHYPO_017044 AHYPO_000572 AHYPO_002223
AHYPO_018103 AHYPO_007207 AHYPO_011005 AHYPO_001492 AHYPO_018757 AHYPO_006272 AHYPO_010290 AHYPO_021941 AHYPO_022166 AHYPO_009259 AHYPO_000943 AHYPO_016203 AHYPO_015972 AHYPO_022899 AHYPO_003976 AHYPO_006004 AHYPO_016191 AHYPO_010471 AHYPO_012246 AHYPO_004189 AHYPO_008804 AHYPO_000048 AHYPO_019848 AHYPO_013976 AHYPO_012803
AHYPO_000688 AHYPO_011030 AHYPO_011723 AHYPO_012514 AHYPO_022966 AHYPO_007597 AHYPO_011719 AHYPO_019450 AHYPO_019248 AHYPO_000424 AHYPO_002119 AHYPO_016288 AHYPO_018284 AHYPO_008169 AHYPO_021245 AHYPO_003012 AHYPO_002414 AHYPO_014353 AHYPO_014457 AHYPO_017525 AHYPO_018711 AHYPO_017426 AHYPO_008475 AHYPO_022252 AHYPO_017595
AHYPO_010889 AHYPO_007392 AHYPO_011624 AHYPO_008376 AHYPO_007160 AHYPO_006514 AHYPO_015275 AHYPO_019767 AHYPO_011620 AHYPO_013039 AHYPO_015581 AHYPO_011767 AHYPO_016957 AHYPO_001506 AHYPO_018940 AHYPO_015041 AHYPO_002102 AHYPO_008596 AHYPO_020009 AHYPO_005652 AHYPO_022470 AHYPO_006644 AHYPO_015821 AHYPO_006040 AHYPO_004679
AHYPO_019421 AHYPO_012735 AHYPO_006980 AHYPO_016877 AHYPO_003361 AHYPO_000731 AHYPO_022876 AHYPO_005071 AHYPO_020224 AHYPO_021387 AHYPO_008466 AHYPO_009602 AHYPO_017267 AHYPO_021305 AHYPO_017752 AHYPO_019597 AHYPO_017014 AHYPO_003635 AHYPO_002914 AHYPO_019015 AHYPO_007632 AHYPO_013014 AHYPO_022133 AHYPO_007529 AHYPO_012338
AHYPO_001951 AHYPO_005168 AHYPO_017237 AHYPO_001927 AHYPO_018723 AHYPO_014880 AHYPO_015893 AHYPO_005042 AHYPO_008460 AHYPO_009659 AHYPO_009993 AHYPO_008006 AHYPO_020612 AHYPO_021728 AHYPO_004940 AHYPO_020475 AHYPO_005123 AHYPO_016753 AHYPO_019490 AHYPO_011378 AHYPO_014514 AHYPO_020605 AHYPO_003199 AHYPO_007250 AHYPO_006569
AHYPO_013543 AHYPO_001314 AHYPO_005613 AHYPO_006486 AHYPO_020502 AHYPO_010151 AHYPO_014549 AHYPO_006021 AHYPO_012547 AHYPO_017782 AHYPO_002249 AHYPO_019659 AHYPO_009891 AHYPO_012559 AHYPO_000159 AHYPO_009922 AHYPO_018102 AHYPO_001160 AHYPO_013806 AHYPO_008254 AHYPO_013521 AHYPO_017339 AHYPO_000009 AHYPO_001378 AHYPO_013717
AHYPO_005429 AHYPO_005930 AHYPO_000373 AHYPO_014561 AHYPO_017522 AHYPO_012299 AHYPO_008168 AHYPO_018462 AHYPO_018885 AHYPO_015113 AHYPO_007848 AHYPO_005927 AHYPO_018498 AHYPO_010407 AHYPO_011830 AHYPO_014809 AHYPO_017930 AHYPO_007653 AHYPO_000801 AHYPO_000538 AHYPO_001298 AHYPO_005761 AHYPO_017101 AHYPO_018590 AHYPO_020210
AHYPO_011828 AHYPO_009799 AHYPO_022843 AHYPO_001222 AHYPO_004770 AHYPO_007629 AHYPO_001389 AHYPO_004164 AHYPO_011563 AHYPO_009700 AHYPO_011463 AHYPO_000014 AHYPO_015343 AHYPO_022874 AHYPO_022965 AHYPO_003357 AHYPO_020350 AHYPO_013075 AHYPO_005907 AHYPO_021866 AHYPO_003195 AHYPO_016044 AHYPO_012564 AHYPO_011287 AHYPO_022121
AHYPO_010546 AHYPO_004666 AHYPO_020935 AHYPO_006978 AHYPO_010867 AHYPO_016174 AHYPO_016233 AHYPO_021108 AHYPO_022122 AHYPO_015382 AHYPO_001307 AHYPO_014149 AHYPO_021209 AHYPO_003668 AHYPO_004320 AHYPO_008022 AHYPO_013736 AHYPO_000321 AHYPO_014293 AHYPO_000697 AHYPO_017227 AHYPO_011949 AHYPO_010895 AHYPO_017240 AHYPO_007640
AHYPO_015417 AHYPO_012343 AHYPO_005265 AHYPO_008125 AHYPO_000957 AHYPO_016165 AHYPO_011247 AHYPO_008320 AHYPO_014743 AHYPO_000777 AHYPO_000684 AHYPO_008781 AHYPO_013012 AHYPO_022107 AHYPO_014833 AHYPO_019195
